Nitrogen metabolism in Desnuesiella massiliensis mt10
Subsystem of EMBL GEMs Desnuesiella massiliensis mt10, a genome-scale metabolic model of Desnuesiella massiliensis mt10. It holds 7 reactions and 7 genes.
The model file names no subsystems; reactions are grouped by the subsystem or pathway that their identifiers have in BiGG, VMH, KEGG or MetaCyc, so a group may be only a fragment of its pathway.

1. Allantoinase (ALLTN), EC 3.5.2.5
   Allantoin + H2O → Allantoate + H+  (cytosol)
   Genes: WP_055668793.1

2. Carbamate kinase (CBMKr), EC 2.7.2.2
   ATP + CO2 + Ammonium ⇌ ADP + Carbamoyl phosphate + 2 H+  (cytosol)
   Genes: WP_055667972.1 or WP_055668897.1

3. Nitric oxide reductase (rubredoxin) (NORRDX)
   2 H+ + 2 Nitric oxide + 2 Rubredoxin reduced → H2O + Nitrous oxide + 2 Rubredoxin oxidized  (cytosol)
   Genes: (WP_055665708.1 and WP_055666846.1) or (WP_055665708.1 and WP_074042300.1)

4. Nitrous oxide reductase (nadh) (N2OR), EC 1.7.99.6
   H+ + Nitrous oxide + Nicotinamide adenine dinucleotide - reduced → H2O + Nicotinamide adenine dinucleotide + Nitrogen  (cytosol)
   Genes: WP_074042302.1

5. Nitrite Reductase (Ubiquinole-8, periplasm) (NTRIR3pp)
   3 Ubiquinol-8 [cytosol] + 2 H+ [periplasm] + Nitrite [periplasm] → 3 Ubiquinone-8 [cytosol] + 2 H2O [periplasm] + Ammonium [periplasm]

6. Nitrite Reductase (Menaquinole-8, periplasm) (NTRIR4pp)
   3 Menaquinol 8 [cytosol] + 2 H+ [periplasm] + Nitrite [periplasm] → 3 Menaquinone 8 [cytosol] + 2 H2O [periplasm] + Ammonium [periplasm]

7. Ureidoglycolate hydrolase (UGLYCH), EC 3.5.3.19
   2 H+ + H2O + (-)-Ureidoglycolate → CO2 + Glyoxylate + 2 Ammonium  (cytosol)

Genes: WP_055668793.1, WP_055667972.1, WP_055668897.1, WP_074042302.1, WP_055665708.1, WP_055666846.1, WP_074042300.1